Organism: Musa acuminata

Inferred computationally, by protein orthology, from the curated rice pathway; names of forms and residue numbers follow that pathway's proteins.

Steps in order:

(1) threonine ammonia-lyase
Equation: L-Thr => 2OBUTA + NH3
Location: cytosol
Catalyst: Homologues of cysteine synthase (LOC_OS03G50510.1), threonine deaminase activity (EC 4.3.1.19)
Where:
  L-Thr = L-threonine zwitterion
  2OBUTA = 2-oxobutanoate
  Homologues of cysteine synthase (LOC_OS03G50510.1) = any of Ma05_g15040, Ma08_g03130, Ma09_g25910
Next: step 2

(2) acetolactate synthase
Equation: 2OBUTA + PYR => 2-aceto-2-hydroxy-butyrate + CO2
Location: cytosol
Catalyst: acetolactate synthase, acetolactate synthase activity (EC 2.2.1.6)
Where:
  PYR = pyruvate
  2-aceto-2-hydroxy-butyrate = (S)-2-acetyl-2-hydroxybutanoic acid
  acetolactate synthase = any of Homologues of thiamine pyrophosphate enzyme (LOC_OS02G30630.1), Homologues of CBS domain containing membrane protein (LOC_OS03G52690.1), Homologues of tartronate-semialdehyde synthase, Ma01_g22480
  Homologues of thiamine pyrophosphate enzyme (LOC_OS02G30630.1) = any of Ma10_g11980, Ma06_g18100
  Homologues of CBS domain containing membrane protein (LOC_OS03G52690.1) = any of Ma03_g27810, Ma04_g25350
  Homologues of tartronate-semialdehyde synthase = any of Ma05_g07150, Ma03_g09880, Ma05_g30490, Ma11_g23090
Next: step 3

(3) ketol-acid reductoisomerase
Equation: 2-aceto-2-hydroxy-butyrate + NADPH + H+ => 2,3-dihydroxy-3-methylvalerate + NADP+
Location: cytosol
Catalyst: Homologues of ketol-acid reductoisomerase (LOC_OS05G49800.1), ketol-acid reductoisomerase activity (EC 1.1.1.86)
Where:
  2,3-dihydroxy-3-methylvalerate = (2R,3R)-2,3-dihydroxy-3-methylpentanoic acid
  Homologues of ketol-acid reductoisomerase (LOC_OS05G49800.1) = any of Ma07_g25890, Ma03_g33290, Ma06_g24910
Next: step 4

(4) dihydroxy-acid dehydratase
Equation: 2,3-dihydroxy-3-methylvalerate => 2-keto-3-methyl-valerate + H2O
Location: cytosol
Catalyst: Ma04_g05510, dihydroxy-acid dehydratase activity (EC 4.2.1.9)
Where:
  2-keto-3-methyl-valerate = (S)-3-methyl-2-oxovaleric acid
Next: step 5

(5) branched-chain amino acid aminotransferase
Equation: 2-keto-3-methyl-valerate + L-Glu => L-Ile + 2OG
Location: cytosol
Catalyst: Homologues of aminotransferase domain containing protein (LOC_OS04G47190.1), branched-chain-amino-acid:2-oxoglutarate transaminase activity (EC 2.6.1.42)
Where:
  L-Glu = L-glutamate(1-)
  L-Ile = L-isoleucine zwitterion
  2OG = 2-oxoglutarate(2-)
  Homologues of aminotransferase domain containing protein (LOC_OS04G47190.1) = any of Ma03_g16070, Ma08_g04930

Participating genes (18): Ma01_g22480, Ma03_g09880, Ma03_g16070, Ma03_g27810, Ma03_g33290, Ma04_g05510, Ma04_g25350, Ma05_g07150, Ma05_g15040, Ma05_g30490, Ma06_g18100, Ma06_g24910, Ma07_g25890, Ma08_g03130, Ma08_g04930, Ma09_g25910, Ma10_g11980, Ma11_g23090

These steps make up the pathway: Isoleucine biosynthesis from threonine
Plant Reactome R-MAC-1119460; GO: L-isoleucine biosynthetic process (GO:1901705)

Part of: Amino acid biosynthesis